Lysine metabolism in Actinospica robiniae DSM 44927
Subsystem of EMBL GEMs Actinospica robiniae DSM 44927, a genome-scale metabolic model of Actinospica robiniae DSM 44927. It holds 6 reactions and 5 genes.
The model file names no subsystems; reactions are grouped by the subsystem or pathway that their identifiers have in BiGG, VMH, KEGG or MetaCyc, so a group may be only a fragment of its pathway.

- L-Lysine + O2 → CO2 + H+ + H2O + 5-Aminopentanamide in the cytosol. Lysine oxygenase (EC 1.13.12.2), no gene assigned.
- H2O + 5-Aminopentanamide → 5-Aminopentanoate + Ammonia in the cytosol. APENTAMAH (EC 3.5.1.30), encoded by WP_051452275.1.
- 2-Oxoglutarate + 5-Aminopentanoate ⇌ L-Glutamate + 5-Oxopentanoate in the cytosol. 5-aminopentanoate:2-oxoglutarate aminotransferase (EC 2.6.1.48), encoded by WP_034266887.1.
- H2O + NAD+ + 5-Oxopentanoate → 2 H+ + NADH + Glutarate in the cytosol. Glutarate-semialdehyde:NAD+ oxidoreductase (EC 1.2.1.20), encoded by WP_034267488.1 or WP_051451030.1.
- ATP + CoA + Glutarate → ADP + Phosphate + Glutaryl-CoA in the cytosol. Glutaryl-CoA synthetase (EC 6.2.1.6), no gene assigned.
- FAD + H+ + Glutaryl-CoA → Crotonoyl-CoA + CO2 + FADH2 in the cytosol. Glutaryl-CoA dehydrogenase (citosol) (EC 1.3.99.7), encoded by WP_034268690.1.